DTTP biosynthesis in Bernardetia litoralis DSM 6794

Class: Pyrimidine metabolism. Proteins placed by automatic annotation (unreviewed entries).

Member: thymidylate synthase (EC 2.1.1.45). Genes: thyA (Fleli_4000, I4AQR7)
  dUMP + (6R)-5,10-methylene-5,6,7,8-tetrahydrofolate = 7,8-dihydrofolate + dTMP [RHEA:12104]
